One subsystem of phaeogem Chrysoparadoxa australica, a genome-scale metabolic model of Chrysoparadoxa australica: 7 reactions and 21 genes.

reaction | equation | compartment | EC | gene rule | PMID
L-Aspartate-4-semialdehyde:NADP+ oxidoreductase (phosphorylating) | L-aspartate 4-semialdehyde + phosphate + NADP+ <=> L-aspartyl-4-phosphate + NADPH + H+ | cytosol | - | (C_australica_Contig_10370_1_1) or (C_australica_Contig_2970_1_1) or (C_australica_Contig_31_13_5) | -
ATP:L-aspartate 4-phosphotransferase | L-aspartate + ATP => L-aspartyl-4-phosphate + ADP | cytosol | - | (C_australica_Contig_1418_1_1) or (C_australica_Contig_1270_2_2) or (C_australica_Contig_21596_1_1) or (C_australica_Contig_1794_1_2) or (C_australica_Contig_8178_1_1) | -
LL-2,6-Diaminoheptanedioate 2-epimerase | L,L-diaminopimelate <=> meso-diaminopimelate | cytosol | - | (C_australica_Contig_331_13_4 and C_australica_Contig_19493_1_1) or (C_australica_Contig_331_13_4) or (C_australica_Contig_19493_1_1) | -
meso-2,6-Diaminoheptanedioate carboxy-lyase | meso-diaminopimelate + H+ => L-lysine + CO2 | cytosol | - | (C_australica_Contig_278_17_1 and C_australica_Contig_278_19_1) or (C_australica_Contig_15203_1_1) | -
L-Aspartate-4-semialdehyde hydro-lyase (adding pyruvate and | pyruvate + L-aspartate 4-semialdehyde => H+ + (2S,4S)-4-hydroxy-2,3,4,5-tetrahydrodipicolinate + H2O | cytosol | - | (C_australica_Contig_5054_1_1) or (C_australica_Contig_165_14_1) or (C_australica_Contig_1077_3_1) or (C_australica_Contig_2773_2_1) or (C_australica_Contig_3869_2_1) or (C_australica_Contig_3869_2_1 and C_australica_Contig_165_14_1) | -
RXN-14014 | (2S,4S)-4-hydroxy-2,3,4,5-tetrahydrodipicolinate + NAD(P)H + H+ => (S)-2,3,4,5-tetrahydrodipicolinate + NAD(P)+ + H2O | cytosol | - | C_australica_Contig_1107_4_1 | -
LL-2,6-diaminoheptanedioate:2-oxoglutarate aminotransferase | L,L-diaminopimelate + 2-oxoglutarate <=> (S)-2,3,4,5-tetrahydrodipicolinate + L-glutamate + H2O + H+ | cytosol | - | (C_australica_Contig_240_10_2) or (C_australica_Contig_16646_1_1) | -

Subsystem: L-lysine biosynthesis VI